Degradation of flavonoids - Mariniblastus fucicola
KEGG pathway mff00946
Organism: Mariniblastus fucicola (Prokaryotes > Bacteria > Planctomycetota > Mariniblastus)
Derived from the reference map by orthology, which does not show that the pathway is active here.
Class: Metabolism > Biosynthesis of other secondary metabolites

[Reactions]
- Rutin => Isoquercitrin. Rutin + H2O <=> Isoquercitrin + beta-L-Rhamnose (R13063, EC 3.2.1.40). Catalysed by alpha-L-rhamnosidase: MFFC18_27890, MFFC18_27720.
- Naringin => Naringenin 7-O-beta-D-glucoside. Naringin + H2O <=> Naringenin 7-O-beta-D-glucoside + beta-L-Rhamnose (R13064, EC 3.2.1.40). Catalysed by alpha-L-rhamnosidase: MFFC18_27890, MFFC18_27720.
